Lactuca saligna (part 1 of 2)

Carbohydrate-active enzymes of this genome, by CAZy family (locus or protein name [GenBank protein]).
Taxonomy ID: 75948
Lineage: cellular organisms; Eukaryota; Viridiplantae; Streptophyta; Streptophytina; Embryophyta; Tracheophyta; Euphyllophyta; Spermatophyta; Magnoliopsida; Mesangiospermae; eudicotyledons; Gunneridae; Pentapetalae; asterids; campanulids; Asterales; Asteraceae; Cichorioideae; Cichorieae; Lactucinae; Lactuca
Glycoside Hydrolases (GH) in 587 proteins; GlycosylTransferases (GT) in 713 proteins; Polysaccharide Lyases (PL) in 38 proteins; Carbohydrate Esterases (CE) in 78 proteins; Auxiliary Activitys (AA) in 68 proteins; Carbohydrate-Binding Modules (CBM) in 139 proteins

GH1
  LSAL_LOCUS7462 (fragment) [CAB4078850.1]
  LSAL_LOCUS7460 [CAB4078848.1]
  LSAL_LOCUS14670 [CAB4086509.1]
  LSAL_LOCUS7461 (fragment) [CAB4078849.1]
  LSAL_LOCUS7467 [CAB4078855.1]
  LSAL_LOCUS5924 (fragment) [CAB4077218.1]
  LSAL_LOCUS17926 [CAB4089932.1]
  LSAL_LOCUS19614 [CAB4091744.1]
  LSAL_LOCUS19642 [CAB4091771.1]
  LSAL_LOCUS19643 [CAB4091773.1]
  LSAL_LOCUS17929 [CAB4089933.1]
  LSAL_LOCUS21251 [CAB4093465.1]
  LSAL_LOCUS34396 [CAB4107363.1]
  LSAL_LOCUS29385 [CAB4102080.1]
  LSAL_LOCUS34141 [CAB4107094.1]
  LSAL_LOCUS35813 [CAB4108881.1]
  LSAL_LOCUS29385 (fragment) [CAB4102081.1]
  LSAL_LOCUS34396 [CAB4107364.1]
  LSAL_LOCUS39775 [CAB4113106.1]
  LSAL_LOCUS40654 [CAB4114056.1]
  LSAL_LOCUS1944 (fragment) [CAB4073050.1]
  LSAL_LOCUS39113 (fragment) [CAB4112385.1]
  LSAL_LOCUS42115 [CAB4115601.1]
  LSAL_LOCUS39104 [CAB4112379.1]
  LSAL_LOCUS39112 (fragment) [CAB4112383.1]
  LSAL_LOCUS1550 [CAB4072630.1]
  LSAL_LOCUS42049 [CAB4115534.1]
  LSAL_LOCUS39103 [CAB4112378.1]
  LSAL_LOCUS39113 (fragment) [CAB4112386.1]
  LSAL_LOCUS39110 [CAB4112380.1]
  LSAL_LOCUS39776 [CAB4113107.1]
  LSAL_LOCUS39112 (fragment) [CAB4112382.1]
  LSAL_LOCUS39112 (fragment) [CAB4112384.1]
  LSAL_LOCUS4299 [CAB4075525.1]
  LSAL_LOCUS4295 [CAB4075517.1]
  LSALG_LOCUS7467 [CAI9266949.1]
  LSALG_LOCUS7460 [CAI9266942.1]
  LSALG_LOCUS7461 (fragment) [CAI9266943.1]
  LSALG_LOCUS7462 (fragment) [CAI9266944.1]
GH2
  LSAL_LOCUS14137 (fragment) [CAB4085929.1]
  LSAL_LOCUS11464 (fragment) [CAB4083093.1]
  LSAL_LOCUS11414 (fragment) [CAB4083040.1]
  LSAL_LOCUS26450 (fragment) [CAB4098966.1]
  LSAL_LOCUS39918 (fragment) [CAB4113270.1]
  LSAL_LOCUS41794 [CAB4115255.1]
  LSAL_LOCUS36684 (fragment) [CAB4109807.1]
GH3
  LSAL_LOCUS13254 [CAB4084993.1]
  LSAL_LOCUS13253 [CAB4084992.1]
  LSAL_LOCUS13256 [CAB4084995.1]
  LSAL_LOCUS7052 [CAB4078405.1]
  LSAL_LOCUS13255 [CAB4084994.1]
  LSAL_LOCUS22354 (fragment) [CAB4094635.1]
  LSAL_LOCUS22355 (fragment) [CAB4094636.1]
  LSAL_LOCUS21367 (fragment) [CAB4093587.1]
  LSAL_LOCUS21842 (fragment) [CAB4094098.1]
  LSAL_LOCUS26474 [CAB4098991.1]
  LSAL_LOCUS30088 [CAB4102825.1]
  LSAL_LOCUS28911 [CAB4101592.1]
  LSAL_LOCUS27400 [CAB4099981.1]
  LSAL_LOCUS39056 [CAB4112321.1]
  LSAL_LOCUS2126 [CAB4073242.1]
  LSAL_LOCUS42689 [CAB4116207.1]
  LSAL_LOCUS40358 [CAB4113743.1]
  LSALG_LOCUS7052 [CAI9266499.1]
GH5
  LSAL_LOCUS12565 [CAB4084241.1]
  LSAL_LOCUS15182 [CAB4087045.1]
  LSAL_LOCUS26952 [CAB4099502.1]
  LSAL_LOCUS26957 (fragment) [CAB4099507.1]
  LSAL_LOCUS26954 [CAB4099504.1]
  LSAL_LOCUS21706 [CAB4093951.1]
  LSAL_LOCUS19817 (fragment) [CAB4091962.1]
  LSAL_LOCUS26939 [CAB4099488.1]
  LSAL_LOCUS21710 [CAB4093953.1]
  LSAL_LOCUS26958 [CAB4099508.1]
  LSAL_LOCUS26955 [CAB4099505.1]
  LSAL_LOCUS21707 (fragment) [CAB4093949.1]
  LSAL_LOCUS26956 [CAB4099506.1]
  LSAL_LOCUS21709 [CAB4093952.1]
  LSAL_LOCUS26811 [CAB4099353.1]
  LSAL_LOCUS26953 [CAB4099503.1]
  LSAL_LOCUS21708 (fragment) [CAB4093950.1]
  LSAL_LOCUS21711 [CAB4093954.1]
  LSAL_LOCUS30304 [CAB4103054.1]
  LSAL_LOCUS38717 [CAB4111954.1]
  LSAL_LOCUS40345 [CAB4113727.1]
  LSAL_LOCUS38717 [CAB4111953.1]
  LSAL_LOCUS38284 [CAB4111491.1]
GH9
  LSAL_LOCUS10786 [CAB4082383.1]
  LSAL_LOCUS14548 [CAB4086373.1]
  LSAL_LOCUS14693 [CAB4086532.1]
  LSAL_LOCUS12523 [CAB4084196.1]
  LSAL_LOCUS15040 [CAB4086900.1]
  LSAL_LOCUS7138 [CAB4078496.1]
  LSAL_LOCUS19868 [CAB4092013.1]
  LSAL_LOCUS26619 [CAB4099153.1]
  LSAL_LOCUS18342 [CAB4090386.1]
  LSAL_LOCUS21712 [CAB4093955.1]
  LSAL_LOCUS33767 [CAB4106708.1]
  LSAL_LOCUS32708 (fragment) [CAB4105595.1]
  LSAL_LOCUS32708 (fragment) [CAB4105596.1]
  LSAL_LOCUS39089 [CAB4112358.1]
  LSAL_LOCUS36827 [CAB4109952.1]
  LSAL_LOCUS38957 [CAB4112212.1]
  LSAL_LOCUS40418 [CAB4113803.1]
  LSAL_LOCUS3517 [CAB4074702.1]
  LSALG_LOCUS7138 [CAI9266590.1]
GH9+CBM49
  LSAL_LOCUS14597 [CAB4086424.1]
  LSAL_LOCUS15362 [CAB4087236.1]
  LSAL_LOCUS30268 [CAB4103015.1]
  LSAL_LOCUS28271 [CAB4100912.1]
GH10
  LSAL_LOCUS20048 [CAB4092199.1]
  LSAL_LOCUS20047 (fragment) [CAB4092197.1]
  LSAL_LOCUS33498 [CAB4106428.1]
  LSAL_LOCUS41915 (fragment) [CAB4115384.1]
GH13
  LSAL_LOCUS12838 (fragment) [CAB4084539.1]
  LSAL_LOCUS24594 (fragment) [CAB4097010.1]
  LSAL_LOCUS25884 (fragment) [CAB4098373.1]
  LSAL_LOCUS30973 [CAB4103766.1]
  LSAL_LOCUS35254 [CAB4108288.1]
  LSAL_LOCUS38772 (fragment) [CAB4112016.1]
  LSAL_LOCUS38515 (fragment) [CAB4111735.1]
  LSAL_LOCUS996 (fragment) [CAB4072053.1]
  LSAL_LOCUS39921 (fragment) [CAB4113268.1]
GH14
  LSAL_LOCUS14734 [CAB4086576.1]
  LSAL_LOCUS14879 (fragment) [CAB4086731.1]
  LSAL_LOCUS24228 [CAB4096623.1]
  LSAL_LOCUS24229 [CAB4096624.1]
  LSAL_LOCUS23075 [CAB4095385.1]
  LSAL_LOCUS31274 [CAB4104090.1]
  LSAL_LOCUS31273 [CAB4104089.1]
  LSAL_LOCUS29745 [CAB4102460.1]
  LSAL_LOCUS38173 [CAB4111369.1]
  LSAL_LOCUS38173 [CAB4111368.1]
GH16
  LSAL_LOCUS15649 [CAB4087530.1]
  LSAL_LOCUS16632 [CAB4088569.1]
  LSAL_LOCUS8854 [CAB4080333.1]
  LSAL_LOCUS16391 [CAB4088323.1]
  LSAL_LOCUS15802 [CAB4087688.1]
  LSAL_LOCUS15294 [CAB4087165.1]
  LSAL_LOCUS11705 [CAB4083341.1]
  LSAL_LOCUS16392 [CAB4088325.1]
  LSAL_LOCUS16390 [CAB4088321.1]
  LSAL_LOCUS12667 [CAB4084353.1]
  LSAL_LOCUS6356 [CAB4077674.1]
  LSAL_LOCUS6098 (fragment) [CAB4077405.1]
  LSAL_LOCUS19904 [CAB4092049.1]
  LSAL_LOCUS19148 [CAB4091249.1]
  LSAL_LOCUS18193 [CAB4090227.1]
  LSAL_LOCUS22388 [CAB4094670.1]
  LSAL_LOCUS18622 [CAB4090688.1]
  LSAL_LOCUS18854 [CAB4090931.1]
  LSAL_LOCUS33417 [CAB4106341.1]
  LSAL_LOCUS33419 [CAB4106343.1]
  LSAL_LOCUS32782 [CAB4105678.1]
  LSAL_LOCUS29227 (fragment) [CAB4101921.1]
  LSAL_LOCUS28729 [CAB4101398.1]
  LSAL_LOCUS28051 [CAB4100683.1]
  LSAL_LOCUS33416 [CAB4106340.1]
  LSAL_LOCUS33418 [CAB4106342.1]
  LSAL_LOCUS33230 (fragment) [CAB4106150.1]
  LSAL_LOCUS2561 [CAB4073691.1]
  LSAL_LOCUS36932 [CAB4110061.1]
  LSAL_LOCUS1631 [CAB4072711.1]
  LSAL_LOCUS1630 (fragment) [CAB4072709.1]
  LSAL_LOCUS39425 [CAB4112726.1]
  LSAL_LOCUS37262 [CAB4110410.1]
  LSAL_LOCUS36934 [CAB4110063.1]
  LSAL_LOCUS2005 [CAB4073113.1]
  LSAL_LOCUS39421 [CAB4112724.1]
  LSAL_LOCUS36941 [CAB4110070.1]
  LSAL_LOCUS37261 [CAB4110409.1]
  LSAL_LOCUS294 [CAB4071305.1]
  LSAL_LOCUS36937 [CAB4110067.1]
  LSAL_LOCUS929 [CAB4071983.1]
  LSAL_LOCUS2559 [CAB4073690.1]
  LSAL_LOCUS928 [CAB4071981.1]
  LSAL_LOCUS2006 [CAB4073114.1]
  LSAL_LOCUS1629 (fragment) [CAB4072710.1]
  LSAL_LOCUS39421 (fragment) [CAB4112725.1]
  LSAL_LOCUS930 [CAB4071984.1]
  LSAL_LOCUS1104 (fragment) [CAB4072169.1]
  LSAL_LOCUS2646 [CAB4073780.1]
  LSAL_LOCUS36938 [CAB4110066.1]
  LSAL_LOCUS2005 [CAB4073112.1]
  LSAL_LOCUS5178 [CAB4076437.1]
  LSALG_LOCUS9940 (fragment) [CAI9269571.1]
  LSALG_LOCUS8854 [CAI9268427.1]
GH17
  LSAL_LOCUS8381 [CAB4079832.1]
  LSAL_LOCUS9320 [CAB4080829.1]
  LSAL_LOCUS11993 [CAB4083638.1]
  LSAL_LOCUS9089 [CAB4080584.1]
  LSAL_LOCUS8380 [CAB4079831.1]
  LSAL_LOCUS8798 [CAB4080273.1]
  LSAL_LOCUS14461 [CAB4086284.1]
  LSAL_LOCUS16104 (fragment) [CAB4088016.1]
  LSAL_LOCUS13749 [CAB4085523.1]
  LSAL_LOCUS9327 [CAB4080835.1]
  LSAL_LOCUS8382 [CAB4079833.1]
  LSAL_LOCUS17504 (fragment) [CAB4089488.1]
  LSAL_LOCUS13799 [CAB4085571.1]
  LSAL_LOCUS6248 (fragment) [CAB4077560.1]
  LSAL_LOCUS25244 [CAB4097694.1]
  LSAL_LOCUS18333 (fragment) [CAB4090377.1]
  LSAL_LOCUS20528 [CAB4092701.1]
  LSAL_LOCUS26890 (fragment) [CAB4099438.1]
  LSAL_LOCUS23576 (fragment) [CAB4095925.1]
  LSAL_LOCUS18749 [CAB4090822.1]
  LSAL_LOCUS18176 [CAB4090208.1]
  LSAL_LOCUS25880 [CAB4098369.1]
  LSAL_LOCUS21387 [CAB4093610.1]
  LSAL_LOCUS30185 [CAB4102928.1]
  LSAL_LOCUS29085 [CAB4101771.1]
  LSAL_LOCUS28323 [CAB4100966.1]
  LSAL_LOCUS28030 [CAB4100662.1]
  LSAL_LOCUS37375 [CAB4110528.1]
  LSAL_LOCUS41258 [CAB4114693.1]
  LSAL_LOCUS41176 [CAB4114605.1]
  LSAL_LOCUS3256 [CAB4074426.1]
  LSAL_LOCUS4922 (fragment) [CAB4076172.1]
  LSALG_LOCUS9320 [CAI9268923.1]
  LSALG_LOCUS9327 [CAI9268929.1]
  LSALG_LOCUS8382 [CAI9267927.1]
  LSALG_LOCUS9089 [CAI9268678.1]
  LSALG_LOCUS8381 [CAI9267926.1]
  LSALG_LOCUS8380 [CAI9267925.1]
  LSALG_LOCUS8798 [CAI9268367.1]
GH17+CBM43
  LSAL_LOCUS9003 [CAB4080492.1]
  LSAL_LOCUS12294 [CAB4083955.1]
  LSAL_LOCUS19758 [CAB4091896.1]
  LSAL_LOCUS25347 [CAB4097800.1]
  LSAL_LOCUS26017 [CAB4098512.1]
  LSAL_LOCUS26166 [CAB4098670.1]
  LSAL_LOCUS21909 [CAB4094168.1]
  LSAL_LOCUS34533 (fragment) [CAB4107510.1]
  LSAL_LOCUS34890 [CAB4107884.1]
  LSAL_LOCUS33782 [CAB4106720.1]
  LSAL_LOCUS32390 [CAB4105273.1]
  LSAL_LOCUS31610 [CAB4104451.1]
  LSAL_LOCUS32283 [CAB4105162.1]
  LSAL_LOCUS27464 [CAB4100049.1]
  LSAL_LOCUS35226 [CAB4108256.1]
  LSAL_LOCUS32797 [CAB4105694.1]
  LSAL_LOCUS27629 [CAB4100224.1]
  LSAL_LOCUS35766 [CAB4108830.1]
  LSAL_LOCUS41259 [CAB4114694.1]
  LSAL_LOCUS41988 [CAB4115465.1]
  LSAL_LOCUS5011 [CAB4076262.1]
  LSAL_LOCUS4241 [CAB4075464.1]
  LSALG_LOCUS9003 [CAI9268586.1]
GH17+CBM43+GH17+CBM43
  LSAL_LOCUS8760 [CAB4080237.1]
  LSALG_LOCUS8760 [CAI9268331.1]
GH18
  LSAL_LOCUS14222 [CAB4086028.1]
  LSAL_LOCUS10519 [CAB4082094.1]
  LSAL_LOCUS14221 [CAB4086026.1]
  LSAL_LOCUS14223 (fragment) [CAB4086029.1]
  LSAL_LOCUS6065 [CAB4077366.1]
  LSAL_LOCUS6066 (fragment) [CAB4077368.1]
  LSAL_LOCUS6066 [CAB4077367.1]
  LSAL_LOCUS23103 [CAB4095418.1]
  LSAL_LOCUS36087 [CAB4109163.1]
  LSAL_LOCUS36084 [CAB4109166.1]
  LSAL_LOCUS31414 [CAB4104240.1]
  LSAL_LOCUS36086 [CAB4109162.1]
  LSAL_LOCUS36083 [CAB4109164.1]
  LSAL_LOCUS31413 [CAB4104239.1]
  LSAL_LOCUS39700 [CAB4113027.1]
  LSAL_LOCUS36673 [CAB4109796.1]
  LSAL_LOCUS40981 [CAB4114397.1]
  LSAL_LOCUS36672 [CAB4109795.1]
  LSAL_LOCUS2610 [CAB4073741.1]
  LSAL_LOCUS36674 [CAB4109797.1]
  LSAL_LOCUS37104 [CAB4110240.1]
  LSAL_LOCUS5488 [CAB4076761.1]
  LSAL_LOCUS5489 [CAB4076762.1]
  LSAL_LOCUS5488 [CAB4076760.1]
  LSALG_LOCUS10519 [CAI9270188.1]
GH19
  LSAL_LOCUS11253 (fragment) [CAB4082874.1]
  LSAL_LOCUS17726 [CAB4089722.1]
  LSAL_LOCUS6267 [CAB4077580.1]
  LSAL_LOCUS29560 [CAB4102269.1]
GH20
  LSAL_LOCUS13425 (fragment) [CAB4085171.1]
  LSAL_LOCUS19144 [CAB4091242.1]
  LSAL_LOCUS41277 [CAB4114711.1]
GH27
  LSAL_LOCUS13398 [CAB4085142.1]
  LSAL_LOCUS15364 [CAB4087238.1]
  LSAL_LOCUS41062 [CAB4114484.1]
  LSAL_LOCUS38711 (probable fragment) [CAB4111945.1]
GH28
  LSAL_LOCUS8154 [CAB4079593.1]
  LSAL_LOCUS8223 [CAB4079663.1]
  LSAL_LOCUS14591 (fragment) [CAB4086418.1]
  LSAL_LOCUS15137 [CAB4087004.1]
  LSAL_LOCUS9303 [CAB4080810.1]
  LSAL_LOCUS10132 [CAB4081684.1]
  LSAL_LOCUS8153 [CAB4079591.1]
  LSAL_LOCUS8153 [CAB4079590.1]
  LSAL_LOCUS15138 [CAB4087006.1]
  LSAL_LOCUS9305 (fragment) [CAB4080812.1]
  LSAL_LOCUS6149 [CAB4077459.1]
  LSAL_LOCUS21204 [CAB4093417.1]
  LSAL_LOCUS25861 [CAB4098353.1]
  LSAL_LOCUS21205 [CAB4093418.1]
  LSAL_LOCUS18156 [CAB4090187.1]
  LSAL_LOCUS26048 [CAB4098542.1]
  LSAL_LOCUS25874 (fragment) [CAB4098363.1]
  LSAL_LOCUS27165 [CAB4099732.1]
  LSAL_LOCUS28285 [CAB4100926.1]
  LSAL_LOCUS29071 [CAB4101757.1]
  LSAL_LOCUS29069 [CAB4101756.1]
  LSAL_LOCUS33812 [CAB4106755.1]
  LSAL_LOCUS28606 [CAB4101274.1]
  LSAL_LOCUS33819 [CAB4106762.1]
  LSAL_LOCUS29065 [CAB4101751.1]
  LSAL_LOCUS33817 [CAB4106759.1]
  LSAL_LOCUS33818 (fragment) [CAB4106761.1]
  LSAL_LOCUS32422 [CAB4105304.1]
  LSAL_LOCUS34594 [CAB4107573.1]
  LSAL_LOCUS36342 [CAB4109442.1]
  LSAL_LOCUS33811 [CAB4106754.1]
  LSAL_LOCUS36525 [CAB4109640.1]
  LSAL_LOCUS28267 [CAB4100907.1]
  LSAL_LOCUS28104 [CAB4100739.1]
  LSAL_LOCUS31230 [CAB4104040.1]
  LSAL_LOCUS33813 [CAB4106756.1]
  LSAL_LOCUS42385 [CAB4115881.1]
  LSAL_LOCUS38786 [CAB4112030.1]
  LSAL_LOCUS441 [CAB4071462.1]
  LSAL_LOCUS38779 [CAB4112024.1]
  LSAL_LOCUS37174 [CAB4110311.1]
  LSAL_LOCUS39038 [CAB4112303.1]
  LSAL_LOCUS1204 [CAB4072273.1]
  LSAL_LOCUS4732 [CAB4075972.1]
  LSAL_LOCUS4731 (fragment) [CAB4075971.1]
  LSAL_LOCUS4730 [CAB4075969.1]
  LSAL_LOCUS4738 [CAB4075974.1]
  LSAL_LOCUS3527 [CAB4074713.1]
  LSAL_LOCUS4728 [CAB4075968.1]
  LSAL_LOCUS4737 (fragment) [CAB4075973.1]
  LSALG_LOCUS10132 [CAI9269778.1]
  LSALG_LOCUS9303 [CAI9268904.1]
  LSALG_LOCUS9305 (fragment) [CAI9268906.1]
  LSALG_LOCUS8223 [CAI9267757.1]
  LSALG_LOCUS8153 [CAI9267685.1]
  LSALG_LOCUS8154 [CAI9267687.1]
  LSALG_LOCUS8153 [CAI9267684.1]
  LSALG_LOCUS36342 [CAI9297536.1]
  LSALG_LOCUS28606 [CAI9289368.1]
  LSALG_LOCUS38779 [CAI9300118.1]
  LSALG_LOCUS15138 [CAI9275100.1]
  LSALG_LOCUS28267 [CAI9289001.1]
  LSALG_LOCUS36525 [CAI9297734.1]
  LSALG_LOCUS6149 [CAI9265553.1]
  LSALG_LOCUS28104 [CAI9288833.1]
  LSALG_LOCUS28285 [CAI9289020.1]
  LSALG_LOCUS4728 [CAI9264062.1]
  LSALG_LOCUS25861 [CAI9286447.1]
  LSALG_LOCUS18156 [CAI9278281.1]
  LSALG_LOCUS38786 [CAI9300124.1]
  LSALG_LOCUS4738 [CAI9264068.1]
  LSALG_LOCUS4730 [CAI9264063.1]
  LSALG_LOCUS25874 [CAI9286457.1]
  LSALG_LOCUS15137 [CAI9275098.1]
  LSALG_LOCUS31230 [CAI9292134.1]
  LSALG_LOCUS32422 [CAI9293398.1]
  LSALG_LOCUS1204 [CAI9260367.1]
  LSALG_LOCUS4732 [CAI9264066.1]
  LSALG_LOCUS33813 [CAI9294850.1]
  LSALG_LOCUS34594 [CAI9295667.1]
  LSALG_LOCUS37174 [CAI9298405.1]
  LSALG_LOCUS441 [CAI9259556.1]
  LSALG_LOCUS29071 [CAI9289851.1]
  LSALG_LOCUS26048 [CAI9286636.1]
  LSALG_LOCUS29069 [CAI9289850.1]
  LSALG_LOCUS29065 [CAI9289845.1]
  LSALG_LOCUS3527 [CAI9262807.1]
  LSALG_LOCUS33812 [CAI9294849.1]
  LSALG_LOCUS33811 [CAI9294848.1]
  LSALG_LOCUS39038 [CAI9300397.1]
  LSALG_LOCUS33819 [CAI9294856.1]
  LSALG_LOCUS21205 [CAI9281512.1]
  LSALG_LOCUS42385 [CAI9303975.1]
  LSALG_LOCUS21204 [CAI9281511.1]
  LSALG_LOCUS4737 [CAI9264067.1]
  LSALG_LOCUS27165 [CAI9287826.1]
GH29
  LSAL_LOCUS29233 [CAB4101926.1]
  LSAL_LOCUS5705 [CAB4076987.1]
  LSALG_LOCUS5705 [CAI9265081.1]
GH29+CBMnc
  LSALG_LOCUS29233 [CAI9290020.1]
GH31
  LSAL_LOCUS14904 [CAB4086759.1]
  LSAL_LOCUS22221 [CAB4094492.1]
  LSAL_LOCUS24648 [CAB4097068.1]
  LSAL_LOCUS18456 [CAB4090505.1]
  LSAL_LOCUS35604 [CAB4108661.1]
  LSAL_LOCUS4422 [CAB4075650.1]
GH32
  LSAL_LOCUS14089 (fragment) [CAB4085881.1]
  LSAL_LOCUS14380 [CAB4086200.1]
  LSAL_LOCUS13970 [CAB4085751.1]
  LSAL_LOCUS13971 [CAB4085753.1]
  LSAL_LOCUS14382 [CAB4086204.1]
  LSAL_LOCUS14381 [CAB4086201.1]
  LSAL_LOCUS27216 (fragment) [CAB4099785.1]
  LSAL_LOCUS28406 [CAB4101058.1]
  LSAL_LOCUS27215 [CAB4099784.1]
  LSAL_LOCUS27217 [CAB4099786.1]
  LSAL_LOCUS30445 [CAB4103202.1]
  LSAL_LOCUS28406 [CAB4101059.1]
  LSAL_LOCUS36636 [CAB4109756.1]
  LSAL_LOCUS39664 [CAB4112990.1]
  LSAL_LOCUS772 (fragment) [CAB4071817.1]
  LSAL_LOCUS39663 [CAB4112989.1]
  LSAL_LOCUS41063 [CAB4114486.1]
GH33
  LSAL_LOCUS36974 [CAB4110105.1]
  LSAL_LOCUS36974 [CAB4110104.1]
GH35
  LSAL_LOCUS7444 [CAB4078832.1]
  LSAL_LOCUS15756 [CAB4087639.1]
  LSAL_LOCUS14257 (fragment) [CAB4086067.1]
  LSAL_LOCUS16469 [CAB4088401.1]
  LSAL_LOCUS12549 [CAB4084222.1]
  LSAL_LOCUS17732 [CAB4089730.1]
  LSAL_LOCUS6128 [CAB4077435.1]
  LSAL_LOCUS6427 [CAB4077751.1]
  LSAL_LOCUS6128 [CAB4077436.1]
  LSAL_LOCUS25510 [CAB4097978.1]
  LSAL_LOCUS19534 [CAB4091656.1]
  LSAL_LOCUS19536 [CAB4091658.1]
  LSAL_LOCUS25724 [CAB4098203.1]
  LSAL_LOCUS20726 [CAB4092913.1]
  LSAL_LOCUS21787 [CAB4094036.1]
  LSAL_LOCUS22143 [CAB4094413.1]
  LSAL_LOCUS33700 [CAB4106639.1]
  LSAL_LOCUS29290 [CAB4101984.1]
  LSAL_LOCUS36570 [CAB4109687.1]
  LSAL_LOCUS38915 (fragment) [CAB4112168.1]
  LSAL_LOCUS3685 [CAB4074881.1]
  LSALG_LOCUS7444 [CAI9266926.1]
  LSALG_LOCUS6128 [CAI9265530.1]
  LSALG_LOCUS6128 [CAI9265529.1]
  LSALG_LOCUS33700 [CAI9294733.1]
  LSALG_LOCUS36570 [CAI9297781.1]
  LSALG_LOCUS29290 [CAI9290078.1]
  LSALG_LOCUS22143 [CAI9282507.1]
  LSALG_LOCUS12549 [CAI9272316.1]
  LSALG_LOCUS25510 [CAI9286072.1]
  LSALG_LOCUS6427 [CAI9265845.1]
  LSALG_LOCUS20726 [CAI9281007.1]
  LSALG_LOCUS25724 [CAI9286297.1]
  LSALG_LOCUS19536 [CAI9279752.1]
  LSALG_LOCUS19534 [CAI9279750.1]
  LSALG_LOCUS17732 [CAI9277824.1]
  LSALG_LOCUS16469 [CAI9276495.1]
  LSALG_LOCUS15756 [CAI9275733.1]
  LSALG_LOCUS21787 [CAI9282130.1]
GH36
  LSAL_LOCUS17043 [CAB4089007.1]
  LSAL_LOCUS25212 [CAB4097660.1]
  LSAL_LOCUS27139 [CAB4099706.1]
  LSAL_LOCUS23043 [CAB4095350.1]
  LSAL_LOCUS27139 [CAB4099705.1]
GH37
  LSAL_LOCUS14646 [CAB4086479.1]
GH38
  LSAL_LOCUS8289 (fragment) [CAB4079737.1]
  LSAL_LOCUS16422 [CAB4088353.1]
  LSAL_LOCUS9073 (fragment) [CAB4080569.1]
  LSAL_LOCUS20387 [CAB4092557.1]
  LSAL_LOCUS19177 (fragment) [CAB4091278.1]
  LSAL_LOCUS22820 (fragment) [CAB4095121.1]
  LSAL_LOCUS23017 [CAB4095324.1]
  LSAL_LOCUS33064 (fragment) [CAB4105978.1]
  LSAL_LOCUS38830 (fragment) [CAB4112080.1]
  LSAL_LOCUS890 (fragment) [CAB4071945.1]
  LSAL_LOCUS3670 [CAB4074864.1]
  LSALG_LOCUS8289 (fragment) [CAI9267831.1]
  LSALG_LOCUS9073 (fragment) [CAI9268663.1]
  LSALG_LOCUS23017 [CAI9283418.1]
  LSALG_LOCUS20387 [CAI9280651.1]
  LSALG_LOCUS16422 [CAI9276447.1]
  LSALG_LOCUS3670 [CAI9262958.1]
  LSALG_LOCUS38830 (fragment) [CAI9300174.1]
  LSALG_LOCUS22820 (fragment) [CAI9283215.1]
  LSALG_LOCUS890 (fragment) [CAI9260039.1]
  LSALG_LOCUS19177 (fragment) [CAI9279372.1]
  LSALG_LOCUS33064 (fragment) [CAI9294072.1]
GH43
  LSAL_LOCUS1540 [CAB4072620.1]
GH47
  LSAL_LOCUS8749 (fragment) [CAB4080225.1]
  LSAL_LOCUS7272 [CAB4078645.1]
  LSAL_LOCUS8749 (fragment) [CAB4080226.1]
  LSAL_LOCUS6030 (fragment) [CAB4077331.1]
  LSAL_LOCUS25639 [CAB4098117.1]
  LSAL_LOCUS24612 [CAB4097030.1]
  LSAL_LOCUS20548 [CAB4092724.1]
  LSAL_LOCUS20548 [CAB4092725.1]
  LSAL_LOCUS31942 [CAB4104807.1]
  LSAL_LOCUS4683 (fragment) [CAB4075922.1]
  LSALG_LOCUS8749 (fragment) [CAI9268320.1]
  LSALG_LOCUS8749 (fragment) [CAI9268319.1]
  LSALG_LOCUS7272 [CAI9266739.1]
GH51
  LSAL_LOCUS22708 (fragment) [CAB4095003.1]
  LSAL_LOCUS40008 (fragment) [CAB4113365.1]
  LSAL_LOCUS40008 (fragment) [CAB4113366.1]
  LSAL_LOCUS37607 [CAB4110771.1]
GH63
  LSAL_LOCUS15214 [CAB4087081.1]
  LSALG_LOCUS15214 [CAI9275175.1]
GH77
  LSAL_LOCUS12168 [CAB4083819.1]
GH79
  LSAL_LOCUS8245 [CAB4079687.1]
  LSAL_LOCUS7347 [CAB4078732.1]
  LSAL_LOCUS21172 (fragment) [CAB4093385.1]
  LSAL_LOCUS32440 [CAB4105322.1]
  LSAL_LOCUS1988 [CAB4073098.1]
  LSAL_LOCUS2594 [CAB4073725.1]
  LSAL_LOCUS4986 [CAB4076237.1]
  LSALG_LOCUS8245 [CAI9267781.1]
  LSALG_LOCUS7347 [CAI9266826.1]
  LSALG_LOCUS4986 [CAI9264331.1]
  LSALG_LOCUS2594 [CAI9261819.1]
  LSALG_LOCUS21172 [CAI9281479.1]
  LSALG_LOCUS1988 [CAI9261192.1]
  LSALG_LOCUS32440 [CAI9293416.1]
GH85
  LSAL_LOCUS13926 [CAB4085707.1]
GH89
  LSAL_LOCUS20087 [CAB4092240.1]
  LSAL_LOCUS20087 [CAB4092239.1]
  LSAL_LOCUS301 (fragment) [CAB4071312.1]
  LSAL_LOCUS1884 [CAB4072987.1]
GH95
  LSAL_LOCUS26302 [CAB4098813.1]
GH100
  LSAL_LOCUS15689 [CAB4087573.1]
  LSAL_LOCUS10892 [CAB4082495.1]
  LSAL_LOCUS7278 [CAB4078653.1]
  LSAL_LOCUS29138 [CAB4101826.1]
  LSAL_LOCUS35096 [CAB4108118.1]
  LSAL_LOCUS1825 [CAB4072921.1]
  LSAL_LOCUS38061 [CAB4111256.1]
  LSAL_LOCUS3631 [CAB4074822.1]
  LSAL_LOCUS5756 [CAB4077041.1]
  LSALG_LOCUS7278 [CAI9266747.1]
GH116
  LSAL_LOCUS11675 [CAB4083311.1]
  LSAL_LOCUS33200 [CAB4106120.1]
  LSAL_LOCUS966 [CAB4072022.1]
  LSAL_LOCUS1751 [CAB4072841.1]
GH123
  LSALG_LOCUS7478 [CAI9266963.1]
GH146
  LSAL_LOCUS8957 [CAB4080445.1]
  LSAL_LOCUS13195 (fragment) [CAB4084934.1]
  LSALG_LOCUS8957 [CAI9268539.1]
GH152
  LSAL_LOCUS16425 [CAB4088355.1]
  LSAL_LOCUS10905 [CAB4082508.1]
  LSAL_LOCUS14853 [CAB4086703.1]
  LSAL_LOCUS12515 [CAB4084188.1]
  LSAL_LOCUS11081 [CAB4082693.1]
  LSAL_LOCUS14848 [CAB4086698.1]
  LSAL_LOCUS11084 [CAB4082695.1]
  LSAL_LOCUS14850 [CAB4086700.1]
  LSAL_LOCUS16972 [CAB4088926.1]
  LSAL_LOCUS20762 [CAB4092951.1]
  LSAL_LOCUS26915 [CAB4099464.1]
  LSAL_LOCUS20050 [CAB4092200.1]
  LSAL_LOCUS24521 (fragment) [CAB4096938.1]
  LSAL_LOCUS32121 [CAB4104995.1]
  LSAL_LOCUS29930 (fragment) [CAB4102659.1]
  LSAL_LOCUS32123 [CAB4104997.1]
  LSAL_LOCUS29933 [CAB4102662.1]
  LSAL_LOCUS30354 [CAB4103107.1]
  LSAL_LOCUS39745 [CAB4113079.1]
  LSAL_LOCUS42721 [CAB4116239.1]
  LSAL_LOCUS4472 [CAB4075702.1]
  LSAL_LOCUS5619 [CAB4076896.1]
  LSAL_LOCUS4472 [CAB4075701.1]
  LSAL_LOCUS5124 [CAB4076380.1]
  LSALG_LOCUS9357 (fragment) [CAI9268960.1]
GH188
  LSAL_LOCUS30481 [CAB4103244.1]
  LSALG_LOCUS30481 [CAI9291338.1]
GHnc
  LSAL_LOCUS17990 [CAB4089997.1]
GHnc+CBM43
  LSAL_LOCUS16666 (fragment) [CAB4088603.1]
GT1
  LSAL_LOCUS9623 [CAB4081147.1]
  LSAL_LOCUS11701 [CAB4083337.1]
  LSAL_LOCUS8465 [CAB4079921.1]
  LSAL_LOCUS13775 (fragment) [CAB4085550.1]
  LSAL_LOCUS7391 (fragment) [CAB4078775.1]
  LSAL_LOCUS16872 [CAB4088823.1]
  LSAL_LOCUS17598 [CAB4089591.1]
  LSAL_LOCUS16880 [CAB4088830.1]
  LSAL_LOCUS13693 [CAB4085459.1]
  LSAL_LOCUS8469 [CAB4079926.1]
  LSAL_LOCUS13692 [CAB4085458.1]
  LSAL_LOCUS7688 (fragment) [CAB4079092.1]
  LSAL_LOCUS13689 [CAB4085456.1]
  LSAL_LOCUS9509 (fragment) [CAB4081025.1]
  LSAL_LOCUS16873 [CAB4088824.1]
  LSAL_LOCUS17611 [CAB4089605.1]
  LSAL_LOCUS11702 [CAB4083338.1]
  LSAL_LOCUS16178 [CAB4088088.1]
  LSAL_LOCUS13690 [CAB4085457.1]
  LSAL_LOCUS12231 [CAB4083890.1]
  LSAL_LOCUS7392 [CAB4078776.1]
  LSAL_LOCUS13781 [CAB4085549.1]
  LSAL_LOCUS11714 [CAB4083350.1]
  LSAL_LOCUS9625 [CAB4081149.1]
  LSAL_LOCUS8463 [CAB4079920.1]
  LSAL_LOCUS12224 [CAB4083885.1]
  LSAL_LOCUS17621 [CAB4089616.1]
  LSAL_LOCUS8468 [CAB4079925.1]
  LSAL_LOCUS14197 [CAB4086000.1]
  LSAL_LOCUS10339 [CAB4081903.1]
  LSAL_LOCUS12234 [CAB4083893.1]
  LSAL_LOCUS12320 [CAB4083984.1]
  LSAL_LOCUS15991 (fragment) [CAB4087884.1]
  LSAL_LOCUS17614 [CAB4089608.1]
  LSAL_LOCUS12937 [CAB4084652.1]
  LSAL_LOCUS12193 [CAB4083848.1]
  LSAL_LOCUS16879 [CAB4088829.1]
  LSAL_LOCUS7685 [CAB4079096.1]
  LSAL_LOCUS7687 [CAB4079091.1]
  LSAL_LOCUS9624 [CAB4081148.1]
  LSAL_LOCUS15450 [CAB4087327.1]
  LSAL_LOCUS7684 [CAB4079095.1]
  LSAL_LOCUS7047 (fragment) [CAB4078401.1]
  LSAL_LOCUS11499 [CAB4083129.1]
  LSAL_LOCUS10592 (fragment) [CAB4082173.1]
  LSAL_LOCUS12696 [CAB4084381.1]
  LSAL_LOCUS13771 [CAB4085548.1]
  LSAL_LOCUS16586 (fragment) [CAB4088521.1]
  LSAL_LOCUS9086 [CAB4080581.1]
  LSAL_LOCUS11704 [CAB4083340.1]
  LSAL_LOCUS12233 [CAB4083892.1]
  LSAL_LOCUS8467 [CAB4079924.1]
  LSAL_LOCUS7391 [CAB4078774.1]
  LSAL_LOCUS7683 [CAB4079090.1]
  LSAL_LOCUS17612 [CAB4089606.1]
  LSAL_LOCUS12324 (fragment) [CAB4083986.1]
  LSAL_LOCUS14198 [CAB4086001.1]
  LSAL_LOCUS17597 (fragment) [CAB4089589.1]
  LSAL_LOCUS12268 (fragment) [CAB4083927.1]
  LSAL_LOCUS16587 (fragment) [CAB4088522.1]
  LSAL_LOCUS12232 (fragment) [CAB4083891.1]
  LSAL_LOCUS7690 [CAB4079094.1]
  LSAL_LOCUS8469 (fragment) [CAB4079927.1]
  LSAL_LOCUS13777 [CAB4085552.1]
  LSAL_LOCUS17619 (fragment) [CAB4089613.1]
  LSAL_LOCUS7049 [CAB4078402.1]
  LSAL_LOCUS8440 [CAB4079897.1]
  LSAL_LOCUS14873 [CAB4086725.1]
  LSAL_LOCUS15820 [CAB4087706.1]
  LSAL_LOCUS13442 [CAB4085190.1]
  LSAL_LOCUS17609 (fragment) [CAB4089600.1]
  LSAL_LOCUS9085 [CAB4080580.1]
  LSAL_LOCUS9626 [CAB4081150.1]
  LSAL_LOCUS7689 [CAB4079093.1]
  LSAL_LOCUS8464 [CAB4079923.1]
  LSAL_LOCUS13776 (fragment) [CAB4085551.1]
  LSAL_LOCUS13234 (fragment) [CAB4084973.1]
  LSAL_LOCUS13198 [CAB4084940.1]
  LSAL_LOCUS12323 [CAB4083985.1]
  LSAL_LOCUS8473 [CAB4079930.1]
  LSAL_LOCUS12915 [CAB4084621.1]
  LSAL_LOCUS21665 [CAB4093908.1]
  LSAL_LOCUS24581 [CAB4096999.1]
  LSAL_LOCUS27105 (fragment) [CAB4099667.1]
  LSAL_LOCUS23622 [CAB4095969.1]
  LSAL_LOCUS26318 [CAB4098829.1]
  LSAL_LOCUS18085 [CAB4090108.1]
  LSAL_LOCUS26274 [CAB4098785.1]
  LSAL_LOCUS25620 (fragment) [CAB4098094.1]
  LSAL_LOCUS25620 (fragment) [CAB4098095.1]
  LSAL_LOCUS24578 [CAB4096995.1]
  LSAL_LOCUS22197 [CAB4094467.1]
  LSAL_LOCUS24331 (fragment) [CAB4096732.1]
  LSAL_LOCUS27103 [CAB4099665.1]
  LSAL_LOCUS21662 [CAB4093906.1]
  LSAL_LOCUS23618 [CAB4095967.1]
  LSAL_LOCUS22673 (fragment) [CAB4094967.1]
  LSAL_LOCUS18082 [CAB4090107.1]
  LSAL_LOCUS26276 [CAB4098787.1]
  LSAL_LOCUS26314 [CAB4098824.1]
  LSAL_LOCUS17786 [CAB4089782.1]
  LSAL_LOCUS22303 [CAB4094585.1]
  LSAL_LOCUS25142 (fragment) [CAB4097588.1]
  LSAL_LOCUS21670 [CAB4093913.1]
  LSAL_LOCUS26275 [CAB4098786.1]
  LSAL_LOCUS27106 [CAB4099668.1]
  LSAL_LOCUS27104 (fragment) [CAB4099666.1]
  LSAL_LOCUS22672 [CAB4094966.1]
  LSAL_LOCUS23620 [CAB4095971.1]
  LSAL_LOCUS26277 [CAB4098788.1]
  LSAL_LOCUS30650 (fragment) [CAB4103421.1]
  LSAL_LOCUS30658 (fragment) [CAB4103428.1]
  LSAL_LOCUS34847 (fragment) [CAB4107838.1]
  LSAL_LOCUS28769 [CAB4101435.1]
  LSAL_LOCUS30647 [CAB4103417.1]
  LSAL_LOCUS30655 (fragment) [CAB4103426.1]
  LSAL_LOCUS30712 [CAB4103485.1]
  LSAL_LOCUS27323 (fragment) [CAB4099899.1]
  LSAL_LOCUS33377 [CAB4106299.1]
  LSAL_LOCUS30642 [CAB4103410.1]
  LSAL_LOCUS30652 (fragment) [CAB4103423.1]
  LSAL_LOCUS30644 [CAB4103412.1]
  LSAL_LOCUS33375 [CAB4106297.1]
  LSAL_LOCUS27660 [CAB4100258.1]
  LSAL_LOCUS34845 [CAB4107834.1]
  LSAL_LOCUS31066 [CAB4103866.1]
  LSAL_LOCUS27322 (fragment) [CAB4099897.1]
  LSAL_LOCUS27686 [CAB4100289.1]
  LSAL_LOCUS33824 [CAB4106766.1]
  LSAL_LOCUS33289 [CAB4106207.1]
  LSAL_LOCUS28758 [CAB4101426.1]
  LSAL_LOCUS34842 [CAB4107832.1]
  LSAL_LOCUS27319 [CAB4099895.1]
  LSAL_LOCUS28751 [CAB4101420.1]
  LSAL_LOCUS27466 [CAB4100052.1]
  LSAL_LOCUS30784 [CAB4103567.1]
  LSAL_LOCUS30657 [CAB4103427.1]
  LSAL_LOCUS30710 (fragment) [CAB4103484.1]
  LSAL_LOCUS34265 [CAB4107225.1]
  LSAL_LOCUS34454 [CAB4107427.1]
  LSAL_LOCUS30649 (fragment) [CAB4103420.1]
  LSAL_LOCUS28753 [CAB4101423.1]
  LSAL_LOCUS30640 [CAB4103409.1]
  LSAL_LOCUS27323 [CAB4099898.1]
  LSAL_LOCUS30659 [CAB4103429.1]
  LSAL_LOCUS30651 (fragment) [CAB4103422.1]
  LSAL_LOCUS35040 (fragment) [CAB4108055.1]
  LSAL_LOCUS28260 [CAB4100900.1]
  LSAL_LOCUS27322 [CAB4099896.1]
  LSAL_LOCUS33430 (fragment) [CAB4106353.1]
GT1
  LSAL_LOCUS30644 [CAB4103413.1]
  LSAL_LOCUS34843 [CAB4107833.1]
  LSAL_LOCUS36014 (fragment) [CAB4109089.1]
  LSAL_LOCUS33379 [CAB4106301.1]
  LSAL_LOCUS36507 [CAB4109620.1]
  LSAL_LOCUS28750 [CAB4101419.1]
  LSAL_LOCUS30660 [CAB4103430.1]
  LSAL_LOCUS30654 (fragment) [CAB4103425.1]
  LSAL_LOCUS39935 [CAB4113277.1]
  LSAL_LOCUS42601 (fragment) [CAB4116107.1]
  LSAL_LOCUS36956 [CAB4110085.1]
  LSAL_LOCUS39865 [CAB4113210.1]
  LSAL_LOCUS39800 [CAB4113140.1]
  LSAL_LOCUS39801 [CAB4113141.1]
  LSAL_LOCUS40967 [CAB4114386.1]
  LSAL_LOCUS2669 [CAB4073803.1]
  LSAL_LOCUS39932 [CAB4113282.1]
  LSAL_LOCUS42602 [CAB4116109.1]
  LSAL_LOCUS907 [CAB4071966.1]
  LSAL_LOCUS42599 [CAB4116105.1]
  LSAL_LOCUS39863 [CAB4113209.1]
  LSAL_LOCUS39805 [CAB4113143.1]
  LSAL_LOCUS592 (fragment) [CAB4071619.1]
  LSAL_LOCUS40525 [CAB4113917.1]
  LSAL_LOCUS42601 (fragment) [CAB4116108.1]
  LSAL_LOCUS41957 (fragment) [CAB4115427.1]
  LSAL_LOCUS37371 [CAB4110524.1]
  LSAL_LOCUS39505 [CAB4112811.1]
  LSAL_LOCUS39403 [CAB4112698.1]
  LSAL_LOCUS1536 [CAB4072615.1]
  LSAL_LOCUS39451 [CAB4112756.1]
  LSAL_LOCUS39418 [CAB4112717.1]
  LSAL_LOCUS39936 [CAB4113278.1]
  LSAL_LOCUS2311 [CAB4073431.1]
  LSAL_LOCUS376 [CAB4071394.1]
  LSAL_LOCUS39225 (fragment) [CAB4112505.1]
  LSAL_LOCUS38035 (fragment) [CAB4111226.1]
  LSAL_LOCUS40055 [CAB4113409.1]
  LSAL_LOCUS40967 (fragment) [CAB4114387.1]
  LSAL_LOCUS42600 (fragment) [CAB4116106.1]
  LSAL_LOCUS912 [CAB4071968.1]
  LSAL_LOCUS40247 [CAB4113622.1]
  LSAL_LOCUS1535 [CAB4072616.1]
  LSAL_LOCUS41601 [CAB4115052.1]
  LSAL_LOCUS40320 [CAB4113702.1]
  LSAL_LOCUS5770 (fragment) [CAB4077055.1]
  LSAL_LOCUS3803 [CAB4075006.1]
  LSAL_LOCUS3668 [CAB4074860.1]
  LSAL_LOCUS5030 (fragment) [CAB4076281.1]
  LSAL_LOCUS4538 [CAB4075768.1]
  LSAL_LOCUS5030 (fragment) [CAB4076280.1]
  LSAL_LOCUS3650 (fragment) [CAB4074843.1]
  LSAL_LOCUS4004 (fragment) [CAB4075214.1]
  LSAL_LOCUS5707 [CAB4076991.1]
  LSAL_LOCUS3651 [CAB4074844.1]
  LSAL_LOCUS3553 [CAB4074739.1]
  LSALG_LOCUS9624 [CAI9269242.1]
  LSALG_LOCUS9623 [CAI9269241.1]
  LSALG_LOCUS9625 [CAI9269243.1]
  LSALG_LOCUS9509 (fragment) [CAI9269119.1]
  LSALG_LOCUS10339 [CAI9269997.1]
  LSALG_LOCUS9626 [CAI9269244.1]
  LSALG_LOCUS8467 [CAI9268018.1]
  LSALG_LOCUS7049 [CAI9266496.1]
  LSALG_LOCUS8473 [CAI9268024.1]
  LSALG_LOCUS7392 [CAI9266870.1]
  LSALG_LOCUS7685 [CAI9267190.1]
  LSALG_LOCUS8464 [CAI9268017.1]
  LSALG_LOCUS7047 (fragment) [CAI9266495.1]
  LSALG_LOCUS7391 [CAI9266868.1]
  LSALG_LOCUS8440 [CAI9267991.1]
  LSALG_LOCUS8465 [CAI9268015.1]
  LSALG_LOCUS7690 [CAI9267188.1]
  LSALG_LOCUS7684 [CAI9267189.1]
  LSALG_LOCUS8463 [CAI9268014.1]
  LSALG_LOCUS8469 (fragment) [CAI9268021.1]
  LSALG_LOCUS7688 (fragment) [CAI9267186.1]
  LSALG_LOCUS9085 [CAI9268674.1]
  LSALG_LOCUS7391 (fragment) [CAI9266869.1]
  LSALG_LOCUS7683 [CAI9267184.1]
  LSALG_LOCUS7689 [CAI9267187.1]
  LSALG_LOCUS8469 [CAI9268020.1]
  LSALG_LOCUS9086 [CAI9268675.1]
  LSALG_LOCUS7687 [CAI9267185.1]
  LSALG_LOCUS8468 [CAI9268019.1]